Organism: Punica granatum
Source: MapMan bin assignment (PLAZA 5.0)

Genes assigned to this bin (1):
- PGR042G0103

MapMan bin: RNA biosynthesis > RNA polymerase III-dependent transcription > transcription factor (TFIIIa)
Identifier: 15.4.2
Parent bin: RNA biosynthesis > RNA polymerase III-dependent transcription
